UMP biosynthesis via de novo pathway in Lentilactobacillus kosonis

Class: Pyrimidine metabolism. Proteins placed by automatic annotation (unreviewed entries).

Sub-pathway: (S)-dihydroorotate from bicarbonate
Step 1 of 3: carbamoyl-phosphate synthase (glutamine-hydrolyzing) (EC 6.3.5.5); glutaminase (EC 3.5.1.2). Genes: carA (NBRC111893_488, A0A401FJ07), carA (NBRC111893_1132, A0A401FL02)
  hydrogencarbonate + L-glutamine + 2 ATP + H2O = carbamoyl phosphate + L-glutamate + 2 ADP + phosphate + 2 H(+) [RHEA:18633]
  L-glutamine + H2O = L-glutamate + NH4(+) [RHEA:15889]
Step 3 of 3: dihydroorotase (EC 3.5.2.3). Genes: pyrC (NBRC111893_485, A0A401FJ10)
  (S)-dihydroorotate + H2O = N-carbamoyl-L-aspartate + H(+) [RHEA:24296]

Sub-pathway: UMP from orotate
Step 1 of 2: orotate phosphoribosyltransferase (EC 2.4.2.10). Genes: pyrE (NBRC111893_418, A0A401FIS8)
  orotidine 5'-phosphate + diphosphate = orotate + 5-phospho-alpha-D-ribose 1-diphosphate [RHEA:10380]
Step 2 of 2: orotidine-5'-phosphate decarboxylase (EC 4.1.1.23). Genes: pyrF (NBRC111893_419, A0A401FIS6)
  orotidine 5'-phosphate + H(+) = UMP + CO2 [RHEA:11596]

Not placed at a step:
Other members. Genes: NBRC111893_416 (A0A401FIR0), NBRC111893_486 (A0A401FIX5), NBRC111893_417 (A0A401FJ53)
